MapMan bin: RNA biosynthesis > DNA-dependent RNA polymerase (Pol) complexes > Pol III catalytic components
Species: Cucumis sativus L.
Database: MapMan bin assignment (PLAZA 5.0)
Identifier: 15.1.3
Parent bin: RNA biosynthesis > DNA-dependent RNA polymerase (Pol) complexes
Child terms with annotated genes: RNA biosynthesis > DNA-dependent RNA polymerase (Pol) complexes > Pol III catalytic components > subunit 1 (1); RNA biosynthesis > DNA-dependent RNA polymerase (Pol) complexes > Pol III catalytic components > subunit 2 (1)

RNA biosynthesis > DNA-dependent RNA polymerase (Pol) complexes > Pol III catalytic components > subunit 1 (1):
- CsaV3_1G012790

RNA biosynthesis > DNA-dependent RNA polymerase (Pol) complexes > Pol III catalytic components > subunit 2 (1):
CsaV3_7G035430
